Pathway: Oxidative phosphorylation - Bifidobacterium indicum
KEGG pathway bii00190
Organism: Bifidobacterium indicum (Prokaryotes > Bacteria > Actinomycetota > Bifidobacterium)
Derived from the reference map by orthology, which does not show that the pathway is active here.
Class: Metabolism > Energy metabolism

[Reactions]
Succinate + Quinone => Fumarate + Hydroquinone. Quinone + Succinate <=> Hydroquinone + Fumarate (R02164, EC 1.3.5.1). Catalysed by succinate dehydrogenase flavoprotein subunit: BINDI_0783; succinate dehydrogenase iron-sulfur subunit: BINDI_0784.

[Other genes on the map]
BINDI_0180: NADH dehydrogenase, FAD-containing subunit [K03885; EC 1.6.5.9]
BINDI_0181: CydA, cytochrome D ubiquinol oxidase subunit I [K00425; EC 7.1.1.7]
BINDI_0182: CydB, cytochrome D ubiquinol oxidase subunit II [K00426; EC 7.1.1.7]
BINDI_1203: F0F1 ATP synthase subunit alpha [K02111; EC 7.1.2.2, 7.2.2.1]
BINDI_1201: F0F1 ATP synthase subunit beta [K02112; EC 7.1.2.2, 7.2.2.1]
BINDI_1202: F0F1 ATP synthase subunit gamma [K02115]
BINDI_1204: F0F1 ATP synthase subunit delta [K02113]
BINDI_1200: F0F1 ATP synthase subunit epsilon [K02114]
BINDI_1207: F0F1 ATP synthase subunit A [K02108]
BINDI_1205: F0F1 ATP synthase subunit B [K02109]
BINDI_1206: F0F1 ATP synthase subunit C [K02110]
BINDI_1210: inorganic pyrophosphatase [K01507; EC 3.6.1.1]
BINDI_1270: polyphosphate kinase [K00937; EC 2.7.4.1]

[Modules complete in this genome]
F-type ATPase, prokaryotes and chloroplasts (M00157)
